Enzyme: Mapk15
Organism: Rattus norvegicus (translated from human by orthology)
Modification: phosphorylation
Protein name: Mitogen-activated protein kinase 15

Substrates and sites (the sources may list a subunit or partner of the modifying enzyme):
- Bcl2: Ser70 [HPRD, PhosphoSite, phosphoELM]; Ser84 [HPRD, PhosphoSite, phosphoELM]
- Cebpb: Thr189 [HPRD, PhosphoSite, phosphoELM]
- Cebpe: Thr74 [PhosphoSite, phosphoELM]
- Esr1: Ser123 [HPRD, PhosphoSite, phosphoELM]
- Fos: Ser374 [HPRD, PhosphoSite, phosphoELM]
- Grk2: Ser670 [HPRD, PhosphoSite, phosphoELM]
- Hsf1: Ser307 [HPRD, PhosphoSite, phosphoELM]
- Jun: Ser63 [SIGNOR; PMID 12169099]; Ser63 [HPRD, PhosphoSite, REACH, SIGNOR, phosphoELM; PMID 12169099, 26035356]; Ser73 [SIGNOR; PMID 12169099]; Ser73 [HPRD, PhosphoSite, REACH, RLIMS-P, SIGNOR, phosphoELM; PMID 12169099, 20395206, 26035356]
- Mapk15: Thr176 [SIGNOR; PMID 16336213]; Tyr178 [SIGNOR; PMID 16336213]
- Mapk6: Ser189 [HPRD, PhosphoSite, phosphoELM]
- Mapkapk2: Thr208 [HPRD, PhosphoSite, phosphoELM]; Thr320 [HPRD, PhosphoSite, phosphoELM]
- Nfkbia: Ser32 [PhosphoSite, REACH, Sparser; PMID 28467781]; Ser36 [PhosphoSite, REACH, RLIMS-P, Sparser; PMID 28467781]
- Nr3c1: Ser246 [HPRD, PhosphoSite, phosphoELM]
- Pla2g4a: Ser505 [HPRD, PhosphoSite, phosphoELM]
- Ppara: Ser12 [HPRD, PhosphoSite, phosphoELM]; Ser21 [HPRD, PhosphoSite, phosphoELM]
- Q6LED0: Ser29 [HPRD, phosphoELM]
- Rcan1: Ser112 [HPRD, PhosphoSite, phosphoELM]
- Snta1: Ser187 [HPRD, PhosphoSite, phosphoELM]
- Stmn1: Ser25 [HPRD, PhosphoSite, phosphoELM]; Ser38 [HPRD, PhosphoSite, phosphoELM]
- Stmn2: Ser62 [HPRD, PhosphoSite, phosphoELM]; Ser73 [HPRD, PhosphoSite, phosphoELM]